Pentose phosphate pathway in Acinetobacter tianfuensis

Class: Carbohydrate degradation. Proteins placed by automatic annotation (unreviewed entries).

Sub-pathway: D-ribose 5-phosphate from D-ribulose 5-phosphate (non-oxidative stage)
Step 1 of 1: ribose-5-phosphate isomerase (EC 5.3.1.6). Genes: rpiA (D7V32_09715, A0A3A8E9Y6)
  aldehydo-D-ribose 5-phosphate = D-ribulose 5-phosphate [RHEA:14657]

Sub-pathway: D-glyceraldehyde 3-phosphate and beta-D-fructose 6-phosphate from D-ribose 5-phosphate and D-xylulose 5-phosphate (non-oxidative stage)
Step 2 of 3: transaldolase (EC 2.2.1.2). Genes: tal (D7V32_09810, A0A3A8E8M2)
  D-sedoheptulose 7-phosphate + D-glyceraldehyde 3-phosphate = D-erythrose 4-phosphate + beta-D-fructose 6-phosphate [RHEA:17053]
